MapMan bin: Protein translocation > peroxisome > importomer translocation system > receptor export system > Pex1-Pex6 subcomplex > component Pex6
Species: Tarenaya hassleriana
Database: MapMan bin assignment (PLAZA 5.0)
Identifier: 23.4.1.5.1.2
Parent bin: Protein translocation > peroxisome > importomer translocation system > receptor export system > Pex1-Pex6 subcomplex

Genes assigned to this bin (1):
- THA.LOC104825979
